A KEGG organism pathway
Organism: Sarcophilus harrisii (Tasmanian devil) (Eukaryotes > Animals > Mammals > other Metatheria)
Projected from a reference pathway through KEGG orthologs, so not all of it need apply to this organism.

Interactions and regulation (reference wiring, genes placed by orthology)
- PAN2 binds PAN3.
- PABPC1L group (PABPC1L, PABPC1, PABPC4, 100913560 [PABPC], 100924794 [PABPC]) binds BTG4 group (BTG4, BTG2, TOB2, BTG1, TOB1, 116421506 [TOB]).
- PABPC1L group activates PAN3 by binding.
- PABPC1L group activates CNOT7 group (CNOT7, CNOT8, 100920088 [CNOT7_8], 100929532 [CNOT7_8], 100930215 [CNOT7_8], 116420259 [CNOT7_8]).

Genes
- DCPS (100935301): m7GpppX diphosphatase [K12584; EC 3.6.1.59]
- EXOSC1 (100930210): exosome complex component CSL4 isoform X1 [K07573]
- EXOSC2 (100929624): exosome complex component RRP4 [K03679]
- EXOSC3 (100929981): exosome complex component RRP40 [K03681]
- EXOSC8 (100921939): exosome complex component RRP43 [K12586]
- 100921118: exosome complex component MTR3 [K12587]
- EXOSC6 (116421279): exosome complex component MTR3 [K12587]
- EXOSC7 (100933501): exosome complex component RRP42 [K12589]
- EXOSC4 (100921225): exosome complex component RRP41 [K11600]
- EXOSC9 (100916940): exosome complex component RRP45 [K03678]
- DIS3 (100925695): exosome complex exonuclease RRP44 isoform X1 [K12585; EC 3.1.13.-]
- EXOSC10 (100931745): exosome component 10 [K12591; EC 3.1.13.-]
- C1D (100919469): nuclear nucleic acid-binding protein C1D [K12592]
- MPHOSPH6 (100919729): M-phase phosphoprotein 6 [K12593]
- DIS3L (100919363): DIS3-like exonuclease 1 [K18681; EC 3.1.13.-]
- TENT4A (100921222): terminal nucleotidyltransferase 4A isoform X1 [K03514; EC 2.7.7.19]
- TENT4B (100929023): terminal nucleotidyltransferase 4B isoform X1 [K03514; EC 2.7.7.19]
- ZCCHC7 (100924627): zinc finger CCHC domain-containing protein 7 [K12597]
- MTREX (100934235): exosome RNA helicase MTR4 [K12598; EC 5.6.2.6]
- SKIC2 (100923697): helicase SKI2W isoform X1 [K12599; EC 5.6.2.6]
- SKIC3 (100926105): tetratricopeptide repeat protein 37 isoform X2 [K12600]
- SKIC8 (100925814): WD repeat-containing protein 61 isoform X1 [K12602]
- CNOT6 (100917730): CCR4-NOT transcription complex subunit 6 isoform X1 [K12603; EC 3.1.13.4]
- CNOT6L (100924852): LOW QUALITY PROTEIN: CCR4-NOT transcription complex subunit 6-like [K12603; EC 3.1.13.4]
- CNOT1 (100935273): CCR4-NOT transcription complex subunit 1 isoform X1 [K12604]
- CNOT2 (100920654): CCR4-NOT transcription complex subunit 2 isoform X9 [K12605]
- CNOT3 (100914563): CCR4-NOT transcription complex subunit 3 [K12580]
- CNOT4 (100921184): CCR4-NOT transcription complex subunit 4 isoform X1 [K10643; EC 2.3.2.27]
- 100920088: CCR4-NOT transcription complex subunit 7-like [K12581]
- CNOT7 (100925032): CCR4-NOT transcription complex subunit 7 [K12581]
- CNOT8 (100926528): CCR4-NOT transcription complex subunit 8 isoform X1 [K12581]
- 100929532: CCR4-NOT transcription complex subunit 7-like [K12581]
- 100930215: CCR4-NOT transcription complex subunit 7-like [K12581]
- 116420259: CCR4-NOT transcription complex subunit 7-like [K12581]
- CNOT9 (100919854): CCR4-NOT transcription complex subunit 9 [K12606]
- CNOT10 (100934539): CCR4-NOT transcription complex subunit 10 isoform X1 [K12607]
- DHX36 (100920813): ATP-dependent DNA/RNA helicase DHX36 isoform X1 [K14442; EC 5.6.2.6]
- PARN (100915402): poly(A)-specific ribonuclease PARN [K01148; EC 3.1.13.4]
- PNLDC1 (100925885): poly(A)-specific ribonuclease PNLDC1 isoform X1 [K01148; EC 3.1.13.4]
- BTG4 (100919144): protein BTG4 isoform X3 [K14443]
- BTG2 (100921611): protein BTG2 [K14443]
- TOB2 (100922495): protein Tob2 [K14443]
- BTG1 (100923528): protein BTG1 [K14443]
- TOB1 (100927519): protein Tob1 [K14443]
- 116421506: protein BTG2-like [K14443]
- 100913560: polyadenylate-binding protein 1 [K13126]
- PABPC1L (100915293): polyadenylate-binding protein 1-like isoform X1 [K13126]
- PABPC1 (100917652): polyadenylate-binding protein 1 [K13126]
- 100924794: LOW QUALITY PROTEIN: polyadenylate-binding protein 4-like [K13126]
- PABPC4 (100933306): polyadenylate-binding protein 4 isoform X1 [K13126]
- PAN2 (100932645): PAN2-PAN3 deadenylation complex catalytic subunit PAN2 isoform X1 [K12571; EC 3.1.13.4]
- PAN3 (100930171): LOW QUALITY PROTEIN: PAN2-PAN3 deadenylation complex subunit PAN3 [K12572]
- DCP1A (100920013): mRNA-decapping enzyme 1A [K12610; EC 3.-.-.-]
- DCP1B (100926238): mRNA-decapping enzyme 1B isoform X1 [K12611; EC 3.-.-.-]
- DCP2 (100922624): m7GpppN-mRNA hydrolase isoform X1 [K12613; EC 3.6.1.62]
- DDX6 (100917240): probable ATP-dependent RNA helicase DDX6 [K12614; EC 5.6.2.7]
- EDC3 (100924593): enhancer of mRNA-decapping protein 3 isoform X1 [K12615]
- EDC4 (100915905): enhancer of mRNA-decapping protein 4 isoform X1 [K12616]
- PATL1 (100919450): protein PAT1 homolog 1 isoform X1 [K12617]
- XRN1 (100934609): 5'-3' exoribonuclease 1 isoform X1 [K12618; EC 3.1.13.-]
- XRN2 (100926971): 5'-3' exoribonuclease 2 [K12619; EC 3.1.13.-]
- NUDT16 (100921288): U8 snoRNA-decapping enzyme [K16855; EC 3.6.1.62, 3.6.1.64]
- LSM1 (100913641): U6 snRNA-associated Sm-like protein LSm1 isoform X1 [K12620]
- LSM2 (100929839): U6 snRNA-associated Sm-like protein LSm2 [K12621]
- LSM3 (100918710): U6 snRNA-associated Sm-like protein LSm3 [K12622]
- 100924692: LOW QUALITY PROTEIN: U6 snRNA-associated Sm-like protein LSm3 [K12622]
- LSM4 (100928431): U6 snRNA-associated Sm-like protein LSm4 isoform X1 [K12623]
- LSM5 (100917493): U6 snRNA-associated Sm-like protein LSm5 [K12624]
- LSM6 (100918491): U6 snRNA-associated Sm-like protein LSm6 [K12625]
- LSM7 (100923315): U6 snRNA-associated Sm-like protein LSm7 [K12626]
- LSM8 (100917785): LSM8 homolog, U6 small nuclear RNA associated [K12627]
- ENO2 (100916218): gamma-enolase [K01689; EC 4.2.1.11]
- 100924827: alpha-enolase [K01689; EC 4.2.1.11]
- 100925341: enolase isoform X1 [K01689; EC 4.2.1.11]
- ENO3 (100935309): beta-enolase isoform X1 [K01689; EC 4.2.1.11]
- PNPT1 (100933877): polyribonucleotide nucleotidyltransferase 1, mitochondrial isoform X1 [K00962; EC 2.7.7.8]
- PFKM (100926683): ATP-dependent 6-phosphofructokinase, muscle type [K00850; EC 2.7.1.11]
- PFKL (100929505): ATP-dependent 6-phosphofructokinase, liver type [K00850; EC 2.7.1.11]
- PFKP (100932898): ATP-dependent 6-phosphofructokinase, platelet type isoform X1 [K00850; EC 2.7.1.11]
- HSPA9 (100922082): stress-70 protein, mitochondrial [K04043]
- HSPD1 (100917239): 60 kDa heat shock protein, mitochondrial isoform X2 [K04077; EC 5.6.1.7]

Name of this pathway: RNA degradation - Sarcophilus harrisii (Tasmanian devil)
KEGG pathway shr03018
Class: Genetic Information Processing > Folding, sorting and degradation
